Organism: Roseofilum reptotaenium AO1-A. Proteins placed by automatic annotation (unreviewed entries).

Sub-pathway: UDP-N-acetyl-alpha-D-glucosamine from N-acetyl-alpha-D-glucosamine 1-phosphate
Step 1 of 1: UDP-N-acetylglucosamine diphosphorylase (EC 2.7.7.23); glucosamine-1-phosphate N-acetyltransferase (EC 2.3.1.157). Genes: glmU (BI308_11540, A0A1L9QRY7)
  N-acetyl-alpha-D-glucosamine 1-phosphate + UTP + H(+) = UDP-N-acetyl-alpha-D-glucosamine + diphosphate [RHEA:13509]
  alpha-D-glucosamine 1-phosphate + acetyl-CoA = N-acetyl-alpha-D-glucosamine 1-phosphate + CoA + H(+) [RHEA:13725]

Pathway: UDP-N-acetyl-alpha-D-glucosamine biosynthesis (nucleotide-sugar biosynthesis) in Roseofilum reptotaenium AO1-A.
